A KEGG organism pathway
Organism: Rasiella rasia (Prokaryotes > Bacteria > Bacteroidota > Rasiella)
Derived from the reference map by orthology, which does not show that the pathway is active here.
Only part of this genome's gene assignments is listed here.

Genes:
* mnmA (G5B37_05160): tRNA-uridine 2-sulfurtransferase [K00566; EC 2.8.1.13]

This pathway is Sulfur relay system - Rasiella rasia.
KEGG pathway mgel04122
Class: Genetic Information Processing > Folding, sorting and degradation

Ubiquitin and ubiquitin-like proteins (Ubls) are signalling messengers that control many cellular functions, such as cell proliferation, apoptosis, and DNA repair. It is suggested that Ub-protein modification evolved from prokaryotic sulfurtransfer systems. Molybdenum cofactor (Moco) and thiamin are sulfur-containing cofactors whose biosynthesis includes a key sulfur transfer step that uses unique sulfur carrier proteins, MoaD and ThiS. Ubiquitin, MoaD, and ThiS are all structurally related proteins whose C-termini are activated through adenylation by homologous E1-like enzymes. s2T biosynthesis may share similar chemistry with Moco and thiamin synthesis. In Saccharomyces cerevisiae, Urm1 and Uba4 function as part of a ubl protein conjugation system, though they have sequence homology to bacterial sulfur-transfer enzymes and the ability to function in sulfur transfer.
